MapMan bin: Protein modification > cysteine disulfide formation > mitochondrion > sulfhydryl oxidase (ERV1)
Species: Physcomitrium patens
Database: MapMan bin assignment (MapMan store resource 542)
Identifier: 18.12.3.1
Parent bin: Protein modification > cysteine disulfide formation > mitochondrion

Genes assigned to this bin (2):
- pp3c19_18310v3.1
- pp3c2_36820v3.1
